A KEGG organism pathway
Organism: Saltatorellus ferox Poly30
Derived from the reference map by orthology, which does not show that the pathway is active here.
Only part of this genome's gene assignments is listed here.

Reactions
  UDP-glucose <=> UDP-alpha-D-galactose (R00291, EC 5.1.3.2). Catalysed by UDP-glucose 4-epimerase: galE_1 (Poly30_29180).

Name of this pathway: Amino sugar and nucleotide sugar metabolism - Saltatorellus ferox Poly30
KEGG pathway sfeo00520
Class: Metabolism > Glycan biosynthesis and metabolism
